# Phosphotransferase system (PTS) - Acinetobacter baumannii MDR-TJ
KEGG pathway abr02060
Organism: Acinetobacter baumannii MDR-TJ (Prokaryotes > Bacteria > other Gammaproteobacteria > Acinetobacter)
Projected from a reference pathway through KEGG orthologs, so not all of it need apply to this organism.
Class: Environmental Information Processing > Membrane transport

The phosphoenolpyruvate (PEP)-dependent phosphotransferase system (PTS) is a major mechanism used by bacteria for uptake of carbohydrates, particularly hexoses, hexitols, and disaccharides, where the source of energy is from PEP. The PTS consists of two general components, enzyme I (EI) and histidine phosphocarrier protein (HPr), and of membrane-bound sugar specific permeases (enzymes II). Each enzyme II (EII) complex consists of one or two hydrophobic integral membrane domains (domains C and D) and two hydrophilic domains (domains A and B). EII complexes may exist as distinct proteins or as a single multidomain protein. The PTS catalyzes the uptake of carbohydrates and their conversion into their respective phosphoesters during transport. There are four successive phosphoryl transfers in the PTS. Initial autophosphorylation of EI, using PEP as a substrate, is followed by transfer of the phosphoryl group from EI to HPr. EIIA catalyzes the self-phosphoryl transfer from HPr after which the phosphoryl group is transferred to histidine or cysteine residues of EIIB. The sugar is transported through the membrane-bound EIIC and is phosphorylated by the appropriate sugar-specific EIIB.

## Interactions and regulation (reference wiring, genes placed by orthology)
  Key: -> activation, -| inhibition, => induced expression, =| repressed expression, --- binding, -+- dissociation, ..> indirect effect, -/- lost interaction, ... state change.
  ABTJ_01649 [fruB] -> ABTJ_01647 [fruA] (phosphorylation)
  ABTJ_01648 [fruK] is linked to beta-D-Fructose 1,6-bisphosphate (relation type not given)
  ABTJ_03366 [ptsP] -> ABTJ_03193 [ptsO] (phosphorylation)

## Genes
  ABTJ_01649: phosphotransferase system HPr (HPr) family protein [K23993; EC 2.7.3.9, 2.7.1.202]
  ABTJ_01647: PTS system, fructose-specific, IIB component/PTS system, fructose subfamily, IIC component [K02770; EC 2.7.1.202]
  ABTJ_01648: 1-phosphofructokinase [K00882; EC 2.7.1.56]
  ABTJ_03366: phosphoenolpyruvate-protein phosphotransferase [K08484; EC 2.7.3.9]
  ABTJ_03193: phosphotransferase system HPr (HPr) family protein [K08485]
